One subsystem of 1217696.3 (emmamglass/ProbioticsAndWomensHealth), a genome-scale metabolic model of Acinetobacter colistiniresistens: 10 reactions and 9 genes.
The model file names no subsystems; reactions are grouped by the subsystem or pathway that their identifiers have in BiGG, VMH, KEGG or MetaCyc, so a group may be only a fragment of its pathway.
The model names genes by KEGG entries, such as rhj:HZY79_12550. These are probably homologs, not this organism's own genes.

- 4-(Phosphonooxy)-threonine + NAD <-> 2-Amino-3-oxo-4-phosphonooxybutyrate + NADH + H+ in the cytosol. NAD-dependent threonine 4-phosphate dehydrogenase (EC 1.1.1.262), encoded by rhj:HZY79_12550 or ads:FPL17_17200.
- H+ + 2-Amino-3-oxo-4-phosphonooxybutyrate -> 3-Amino-2-oxopropyl phosphate + CO2 in the cytosol. rxn05116, encoded by rhj:HZY79_12550 or ads:FPL17_17200.
- 1-deoxy-D-xylulose5-phosphate + 3-Amino-2-oxopropyl phosphate -> Pyridoxine phosphate + 2 H2O + Phosphate + H+ in the cytosol. pyridoxine 5'-phosphate synthase (EC 2.6.99.2), encoded by ads:FPL17_08080 or ctt:CtCNB1_0984 or dps:DP1605.
- O2 + Pyridoxine phosphate -> Pyridoxal phosphate + H2O2 in the cytosol. 1.4.3.5 (Plastidal), encoded by ads:FPL17_15195.
- 4-(Phosphonooxy)-threonine + 2-Oxoglutarate <-> 2-Oxo-3-hydroxy-4-phosphobutanoate + L-Glutamate in the cytosol. O-Phospho-4-hydroxy-L-threonine:2-oxoglutarate aminotransferase (EC 2.6.1.52), encoded by ads:FPL17_08440.
- 4-Phosphoerythronate + NAD <-> 2-Oxo-3-hydroxy-4-phosphobutanoate + NADH + H+ in the cytosol. 4-phospho-D-erythronate:NAD+ 2-oxidoreductase (EC 1.1.1.290), encoded by ads:FPL17_00450.
- H2O + 4-(Phosphonooxy)-threonine -> 4-Hydroxy-L-threonine + Phosphate in the cytosol. O-Phospho-4-hydroxy-L-threonine phospho-lyase (adding water) (EC 4.2.3.1), encoded by ads:FPL17_13005.
- Pyridoxamine phosphate + H2O + O2 -> NH3 + Pyridoxal phosphate + H2O2 in the cytosol. 1.4.3.5 (Plastidal), encoded by ads:FPL17_15195.
- Pyridoxol + O2 -> Pyridoxal + H2O2 in the cytosol. Pyridoxine:oxygen oxidoreductase (deaminating) (EC 1.1.3.12, 1.4.3.5), encoded by ads:FPL17_15195.
- PM + H2O + O2 -> NH3 + H2O2 + Pyridoxal in the cytosol. Pyridoxamine:oxygen oxidoreductase (deaminating) (EC 1.4.3.5), encoded by ads:FPL17_15195.

Genes: rhj:HZY79_12550, ads:FPL17_17200, ads:FPL17_08440, ads:FPL17_13005, ads:FPL17_08080, ctt:CtCNB1_0984, dps:DP1605, ads:FPL17_15195, ads:FPL17_00450

Subsystem: Vitamin B6 metabolism